Pathway: Riboflavin metabolism - Scandinavium goeteborgense
KEGG pathway sgoe00740
Organism: Scandinavium goeteborgense (Prokaryotes > Bacteria > Enterobacteria > Scandinavium)
Projected from a reference pathway through KEGG orthologs, so not all of it need apply to this organism.
Class: Metabolism > Metabolism of cofactors and vitamins

Riboflavin biosynthesis, plants and bacteria, GTP => riboflavin/FMN/FAD (module M00125, complete in this genome):
1) GTP => 2,5-Diamino-6-(5-phospho-D-ribosylamino)pyrimidin-4(3H)-one. GTP + 4 H2O <=> Formate + 2,5-Diamino-6-(5-phospho-D-ribosylamino)pyrimidin-4(3H)-one + 2 Orthophosphate (R00425, EC 3.5.4.25). Catalysed by GTP cyclohydrolase II: ribA (A8O29_013055).
2) 2,5-Diamino-6-(5-phospho-D-ribosylamino)pyrimidin-4(3H)-one => 5-Amino-6-(5'-phosphoribosylamino)uracil. 2,5-Diamino-6-(5-phospho-D-ribosylamino)pyrimidin-4(3H)-one + H2O <=> 5-Amino-6-(5'-phosphoribosylamino)uracil + Ammonia (R03459, EC 3.5.4.26). Catalysed by diaminohydroxyphosphoribosylaminopyrimidine deaminase / 5-amino-6-(5-phosphoribosylamino)uracil reductase: ribD (A8O29_017920).
3) 5-Amino-6-(5'-phosphoribosylamino)uracil => 5-Amino-6-(5'-phospho-D-ribitylamino)uracil. 5-Amino-6-(5'-phospho-D-ribitylamino)uracil + NADP+ <=> 5-Amino-6-(5'-phosphoribosylamino)uracil + NADPH + H+ (R03458, EC 1.1.1.193). Catalysed by diaminohydroxyphosphoribosylaminopyrimidine deaminase / 5-amino-6-(5-phosphoribosylamino)uracil reductase: ribD.
4) 5-Amino-6-(5'-phospho-D-ribitylamino)uracil => 5-Amino-6-(1-D-ribitylamino)uracil. 5-Amino-6-(5'-phospho-D-ribitylamino)uracil + H2O <=> 5-Amino-6-(1-D-ribitylamino)uracil + Orthophosphate (R07280, EC 3.1.3.104). Catalysed by FMN hydrolase / 5-amino-6-(5-phospho-D-ribitylamino)uracil phosphatase: A8O29_015375; FMN hydrolase / 5-amino-6-(5-phospho-D-ribitylamino)uracil phosphatase: yigB (A8O29_021650).
5) New starting compound: D-Ribulose 5-phosphate => L-3,4-Dihydroxybutan-2-one 4-phosphate. D-Ribulose 5-phosphate <=> L-3,4-Dihydroxybutan-2-one 4-phosphate + Formate (R07281, EC 4.1.99.12). Catalysed by 3,4-dihydroxy 2-butanone 4-phosphate synthase: ribB (A8O29_003940).
6) 5-Amino-6-(1-D-ribitylamino)uracil + L-3,4-Dihydroxybutan-2-one 4-phosphate => 6,7-Dimethyl-8-(D-ribityl)lumazine. 5-Amino-6-(1-D-ribitylamino)uracil + L-3,4-Dihydroxybutan-2-one 4-phosphate <=> 6,7-Dimethyl-8-(D-ribityl)lumazine + 2 H2O + Orthophosphate (R04457, EC 2.5.1.78). Catalysed by 6,7-dimethyl-8-ribityllumazine synthase: ribE (A8O29_017915).
7) 6,7-Dimethyl-8-(D-ribityl)lumazine => Riboflavin. 2 6,7-Dimethyl-8-(D-ribityl)lumazine <=> Riboflavin + 5-Amino-6-(1-D-ribitylamino)uracil (R00066, EC 2.5.1.9). Catalysed by riboflavin synthase: A8O29_010420.
8) Riboflavin => FMN. ATP + Riboflavin <=> ADP + FMN (R00549, EC 2.7.1.26). Catalysed by riboflavin kinase / FMN adenylyltransferase: ribF (A8O29_019450).
9) FMN => FAD. ATP + FMN <=> Diphosphate + FAD (R00161, EC 2.7.7.2). Catalysed by riboflavin kinase / FMN adenylyltransferase: ribF.

Further reactions:
FMN => Riboflavin. FMN + H2O <=> Riboflavin + Orthophosphate (R00548, EC 3.1.3.102, 3.1.3.2). Catalysed by acid phosphatase (class B): aphA (A8O29_021025); acid phosphatase (class A): A8O29_013725; FMN hydrolase / 5-amino-6-(5-phospho-D-ribitylamino)uracil phosphatase: A8O29_015375; FMN hydrolase / 5-amino-6-(5-phospho-D-ribitylamino)uracil phosphatase: yigB.
Riboflavin => Reduced riboflavin. Reduced riboflavin + NADP+ <=> Riboflavin + NADPH + H+ (R05707, EC 1.5.1.41). Catalysed by NAD(P)H-flavin reductase: fre (A8O29_021500).
FMN => Reduced FMN. Reduced FMN + NAD+ <=> FMN + NADH + H+ (R05705, EC 1.5.1.41). Catalysed by NAD(P)H-flavin reductase: fre.
Dimethylallyl phosphate + Reduced FMN => Prenylated FMNH2. Dimethylallyl phosphate + Reduced FMN <=> Prenylated FMNH2 + Orthophosphate (R11225, EC 2.5.1.129). Catalysed by flavin prenyltransferase: A8O29_006945.
FMN => Reduced FMN. Reduced FMN + NADP+ <=> FMN + NADPH + H+ (R05706, EC 1.5.1.38). Catalysed by FMN reductase: ssuE (A8O29_014800).
Riboflavin => Reduced riboflavin. Reduced riboflavin + NAD+ <=> Riboflavin + NADH + H+ (R09750, EC 1.5.1.41). Catalysed by NAD(P)H-flavin reductase: fre.
Dimethylallyl diphosphate => Dimethylallyl phosphate. Dimethylallyl diphosphate + H2O <=> Dimethylallyl phosphate + Orthophosphate (R12896, EC 3.6.1.-). Catalysed by ADP-ribose diphosphatase: A8O29_011700, nudF (A8O29_003970); phosphatase NudJ: A8O29_014020.
Prenol => Dimethylallyl phosphate. Prenol + ATP <=> Dimethylallyl phosphate + ADP (R12897, EC 2.7.1.-). Catalysed by hydroxyethylthiazole kinase: thiM (A8O29_007800).

Modules complete in this genome:
Riboflavin biosynthesis, plants and bacteria, GTP => riboflavin/FMN/FAD (M00125)
